Lipoprotein biosynthesis (signal peptide cleavage) in Austwickia chelonae NBRC 105200

Class: Protein modification. Proteins placed by automatic annotation (unreviewed entries).

Other members. Genes: lspA (AUCHE_01_00310, K6V352)
